Betaine biosynthesis via choline pathway in Aspergillus avenaceus

Class: Amine and polyamine biosynthesis. Proteins placed by automatic annotation (unreviewed entries).

Sub-pathway: betaine aldehyde from choline (monooxygenase route)
Step 1 of 1: choline monooxygenase (EC 1.14.15.7). Genes: BDV25DRAFT_168807 (A0A5N6TP23), BDV25DRAFT_171620 (A0A5N6TY41), BDV25DRAFT_171399 (A0A5N6TYY3), BDV25DRAFT_127507 (A0A5N6U324)
  choline + 2 reduced [2Fe-2S]-[ferredoxin] + O2 + 2 H(+) = betaine aldehyde hydrate + 2 oxidized [2Fe-2S]-[ferredoxin] + H2O [RHEA:17769]
